A KEGG organism pathway
Organism: Pedobacter aquae (Prokaryotes > Bacteria > Bacteroidota > Pedobacter)
Projected from a reference pathway through KEGG orthologs, so not all of it need apply to this organism.

Reactions
* Glutathione => Glutathione disulfide. Hydrogen peroxide + 2 Glutathione <=> Glutathione disulfide + 2 H2O (R00274, EC 1.11.1.9). Catalysed by glutathione peroxidase: FYC62_02190.
* Cys-Gly => Glycine + L-Cysteine. Cys-Gly + H2O <=> L-Cysteine + Glycine (R00899, EC 3.4.11.2). Catalysed by aminopeptidase N: FYC62_10150, FYC62_14335.
* R-S-Cysteinylglycine => S-Substituted L-cysteine + Glycine. R-S-Cysteinylglycine + H2O <=> S-Substituted L-cysteine + Glycine (R04951, EC 3.4.11.2). Catalysed by aminopeptidase N: FYC62_10150, FYC62_14335.
* NADP+ => NADPH. Isocitrate + NADP+ <=> 2-Oxoglutarate + CO2 + NADPH + H+ (R00267, EC 1.1.1.42). Catalysed by isocitrate dehydrogenase: FYC62_09600, FYC62_13995.
* NADP+ => NADPH. 6-Phospho-D-gluconate + NADP+ <=> D-Ribulose 5-phosphate + CO2 + NADPH + H+ (R01528, EC 1.1.1.44). Catalysed by 6-phosphogluconate dehydrogenase: gnd (FYC62_09835).
* NADP+ => NADPH. beta-D-Glucose 6-phosphate + NADP+ <=> D-Glucono-1,5-lactone 6-phosphate + NADPH + H+ (R02736, EC 1.1.1.363, 1.1.1.49). Catalysed by glucose-6-phosphate 1-dehydrogenase: zwf (FYC62_13635).

This pathway is Glutathione metabolism - Pedobacter aquae.
KEGG pathway pej00480
Class: Metabolism > Metabolism of other amino acids
